Organism: Botrytis tulipae. Proteins placed by automatic annotation (unreviewed entries).

Sub-pathway: L-kynurenine from L-tryptophan
Step 2 of 2: arylformamidase (EC 3.5.1.9). Genes: BTUL_0080g00190 (A0A4Z1ENV0)
  N-formyl-L-kynurenine + H2O = L-kynurenine + formate + H(+) [RHEA:13009]

Pathway: L-tryptophan degradation via kynurenine pathway (amino-acid degradation) in Botrytis tulipae.
